# EPHA10
Organism: Sus scrofa

Receptors in cell-cell communication lists:
- EFNA1 (Ephrin-A1): listed by ConnectomeDB2025; inferred from the human pair; PMID 15777695
- EFNA2: listed by ConnectomeDB2025; inferred from the human pair; PMID 15777695
- EFNA3: listed by ConnectomeDB2025; inferred from the human pair; PMID 15777695
- EFNA4: listed by ConnectomeDB2025; inferred from the human pair; PMID 15777695
- EFNA5: listed by ConnectomeDB2025; inferred from the human pair; PMID 15777695